One subsystem of 414765.3 (emmamglass/ProbioticsAndWomensHealth), a genome-scale metabolic model of Vibrio cidicii: 11 reactions and 19 genes.
The model file names no subsystems; reactions are grouped by the subsystem or pathway that their identifiers have in BiGG, VMH, KEGG or MetaCyc, so a group may be only a fragment of its pathway.
Gene identifiers with a prefix, such as vfl:AL536_16730, appear to be sequence matches in KEGG and can belong to other species.

1. primary_alcohol:NAD+ oxidoreductase, EC 1.1.1.1, 1.1.1.71
   1-Alcohol + NAD <-> RCHO + NADH + H+  (cytosol)
   Genes: vfl:AL536_16730 or rpb:RPB_0946 or barn:D1092_04915 or vvu:VV2_0019 or efd:EFD32_0104 or vas:GT360_17990 or vvu:VV1_3111

2. Aldehyde:NAD+ oxidoreductase, EC 1.2.1.3, 1.2.1.5
   H2O + NAD + RCHO <-> Fatty acid + NADH + 2 H+  (cytosol)
   Genes: rht:NT26_1664

3. Acetyl-Coa C-Acyltransferase, Putative / 3-Ketoacyl-Coa Thiolase, Putative, EC 2.3.1.9
   2 Acetyl-CoA <-> CoA + Acetoacetyl-CoA  (cytosol)
   Genes: vvm:VVMO6_04114 or vfu:vfu_B01428

4. Long-Chain-3-Hydroxyacyl-Coa Dehydrogenase, EC 1.1.1.211, 1.1.1.35
   NAD + (S)-3-Hydroxybutyryl-CoA <-> Acetoacetyl-CoA + NADH + H+  (cytosol)
   Genes: vvy:VV2440 or vvu:VV1_0981

5. Butanoyl-CoA:oxygen 2-oxidoreductase, EC 1.3.3.6, 1.3.8.1, 1.3.99.-
   FAD + Butyryl-CoA <-> Crotonyl-CoA + FADH2  (cytosol)
   Genes: vvy:VV2519 or fnu:FN1424 or bmb:BruAb1_1314 or vvl:VV93_v1c13480

6. Probable Enoyl-Coa Hydratase/Isomerase, EC 4.2.1.-, 4.2.1.17, 4.2.1.55
   Crotonyl-CoA + H2O <-> (S)-3-Hydroxybutyryl-CoA  (cytosol)
   Genes: vvy:VV2440 or bwd:CT694_31460 or anx:ACH33_09500 or dex:HWD60_13890 or vvu:VV1_0981

7. (S)-3-Hydroxybutanoyl-CoA 3-epimerase, EC 5.1.2.3
   (S)-3-Hydroxybutyryl-CoA <-> (R)-3-Hydroxybutanoyl-CoA  (cytosol)
   Genes: vvy:VV2440 or vvu:VV1_0981

8. Lauroyl-CoA:(acceptor) 2,3-oxidoreductase, EC 1.3.3.6, 1.3.99.-, 1.3.99.13
   FADH2 + (2E)-Dodecenoyl-CoA -> FAD + Lauroyl-CoA  (cytosol)
   Genes: vvy:VV2519 or vvl:VV93_v1c13480

9. Octanoyl-CoA:oxygen 2-oxidoreductase, EC 1.3.3.6, 1.3.99.-, 1.3.99.13
   FADH2 + (2E)-Octenoyl-CoA -> FAD + Octanoyl-CoA  (cytosol)
   Genes: vvy:VV2519 or vvl:VV93_v1c13480

10. Decanoyl-CoA:(acceptor) 2,3-oxidoreductase, EC 1.3.3.6, 1.3.99.-, 1.3.99.13
   FADH2 + (2E)-Decenoyl-CoA -> FAD + Decanoyl-CoA  (cytosol)
   Genes: vvy:VV2519 or vvl:VV93_v1c13480

11. cis,cis-3,6-Dodecadienoyl-CoA delta3-cis-delta2-trans-isomerase, EC 5.3.3.8
   cis,cis-3,6-Dodecadienoyl-CoA <-> trans,cis-Lauro-2,6-dienoyl-CoA  (cytosol)
   Genes: vvu:VV1_0981

Subsystem: Fatty Acid Degradation